MapMan bin: Secondary metabolism > phenolics > flavonoid biosynthesis > dihydroflavonols
Species: Vanilla planifolia
Database: MapMan bin assignment (PLAZA 5.0)
Identifier: 9.2.2.5
Parent bin: Secondary metabolism > phenolics > flavonoid biosynthesis
Child terms with annotated genes: Secondary metabolism > phenolics > flavonoid biosynthesis > dihydroflavonols > flavonoid 3'-hydroxylase (2); Secondary metabolism > phenolics > flavonoid biosynthesis > dihydroflavonols > flavanone 3-hydroxylase (1)

Secondary metabolism > phenolics > flavonoid biosynthesis > dihydroflavonols > flavonoid 3'-hydroxylase (2):
HPP92_024919 HPP92_024920

Secondary metabolism > phenolics > flavonoid biosynthesis > dihydroflavonols > flavanone 3-hydroxylase (1):
HPP92_025697
